Organism: Amborella trichopoda
Source: MapMan bin assignment (PLAZA 5.0)

Genes assigned to this bin (1):
- ATR0815G026

MapMan bin: Chromatin organisation > histone chaperone activities > HIRA histone chaperone complex > component CABIN1
Identifier: 12.2.3.3
Parent bin: Chromatin organisation > histone chaperone activities > HIRA histone chaperone complex
